Organism: Spirodela polyrhiza
Source: MapMan bin assignment (MapMan store resource 545)

Genes assigned to this bin (1):
- spipo0g0126600

MapMan bin: Cellular respiration > oxidative phosphorylation > cytochrome c reductase complex > Rieske iron-sulphur component UCR1
Identifier: 2.4.3.4
Parent bin: Cellular respiration > oxidative phosphorylation > cytochrome c reductase complex
